Murein Biosynthesis in Citromicrobium bathyomarinum JL354
Subsystem of EMBL GEMs Citromicrobium bathyomarinum JL354, a genome-scale metabolic model of Citromicrobium bathyomarinum JL354. It holds 11 reactions and 8 genes.
The model file names no subsystems; reactions are grouped by the subsystem or pathway that their identifiers have in BiGG, VMH, KEGG or MetaCyc, so a group may be only a fragment of its pathway.

reaction | equation | compartment | EC | gene rule | PMID
MDDCP5pp: Murein D,D-carboxypeptidase (murein5p3p) (periplasm) | H2O + Two linked disacharide pentapeptide and tripeptide murein units (uncrosslinked, middle of chain) → D-Alanine + Two linked disacharide tetrapeptide and tripeptide murein units (uncrosslinked, middle of chain) | periplasm | 3.4.16.4 | WP_010238122.1 | -
MPTG: Murein polymerizing transglycosylase | 2 Undecaprenyl-diphospho-N-acetylmuramoyl-(N-acetylglucosamine)-L-ala-D-glu-meso-2,6-diaminopimeloyl-D-ala-D-ala [cytosol] → 2 H+ [cytosol] + 2 Undecaprenyl diphosphate [cytosol] + Two linked disacharide pentapeptide murein units (uncrosslinked, middle of chain) [periplasm] | several | - | MMEL_RS0109395 [WP_010237505_1] or MMEL_RS0111995 [WP_010238515_1] or mtgA [WP_010239064_1] or MMEL_RS0105995 [WP_029140359_1] or WP_050775899.1 or (murJ [WP_010235875_1] and mtgA [WP_010239064_1]) | -
MCTP1App: Murein crosslinking transpeptidase 1A:(A2pm->D-ala) (periplasm) | Two linked disacharide pentapeptide murein units (uncrosslinked, middle of chain) → D-Alanine + Two disacharide linked murein units, pentapeptide crosslinked tetrapeptide (A2pm->D-ala) (middle of chain) | periplasm | - | mrdA [WP_010237941_1] or MMEL_RS0111995 [WP_010238515_1] or mtgA [WP_010239064_1] or WP_050775899.1 | -
MDDCP1pp: Murein D,D-carboxypeptidase (murein5px4p) (periplasm) | H2O + Two disacharide linked murein units, pentapeptide crosslinked tetrapeptide (A2pm->D-ala) (middle of chain) → D-Alanine + Two disacharide linked murein units, tetrapeptide corsslinked tetrapeptide (A2pm->D-ala) (middle of chain) | periplasm | 3.4.16.4 | WP_010238122.1 | -
MCTP1Bpp: Murein crosslinking transpeptidase 1B:(A2pm->A2pm) (periplasm) | Two linked disacharide pentapeptide murein units (uncrosslinked, middle of chain) → D-Alanyl-D-alanine + Two disacharide linked murein units, pentapeptide corsslinked tripeptide (A2pm->A2pm) (middle of chain) | periplasm | - | mrdA [WP_010237941_1] or MMEL_RS0111995 [WP_010238515_1] or mtgA [WP_010239064_1] | -
MLDCP3App: Murein L,D-carboxypeptidase (murein5px3p) (periplasm) | H2O + Two disacharide linked murein units, pentapeptide corsslinked tripeptide (A2pm->A2pm) (middle of chain) → D-Alanyl-D-alanine + Two disacharide linked murein units, tripeptide crosslinked tripeptide (A2pm->A2pm) (middle of chain) | periplasm | 3.4.17.13 | - | -
MDDCP3pp: Murein D,D-carboxypeptidase (murein5p5p) (periplasm) | H2O + Two linked disacharide pentapeptide murein units (uncrosslinked, middle of chain) → D-Alanine + Two linked disacharide pentapeptide and tetrapeptide murein units (uncrosslinked, middle of chain) | periplasm | 3.4.16.4 | WP_010238122.1 | -
MDDCP4pp: Murein D,D-carboxypeptidase (murein5p4p) (periplasm) | H2O + Two linked disacharide pentapeptide and tetrapeptide murein units (uncrosslinked, middle of chain) → D-Alanine + Two linked disacharide tetrapeptide murein units (uncrosslinked, middle of chain) | periplasm | 3.4.16.4 | WP_010238122.1 | -
MPTG2: Murein polymerizing transglycosylase 2 (three linked units) | Undecaprenyl-diphospho-N-acetylmuramoyl-(N-acetylglucosamine)-L-ala-D-glu-meso-2,6-diaminopimeloyl-D-ala-D-ala [cytosol] + Two linked disacharide pentapeptide murein units (uncrosslinked, middle of chain) [periplasm] → H+ [cytosol] + Undecaprenyl diphosphate [cytosol] + Three linked disacharide pentapeptide murein units (uncrosslinked, middle of chain) [periplasm] | several | - | MMEL_RS0111995 [WP_010238515_1] or mtgA [WP_010239064_1] or (murJ [WP_010235875_1] and mtgA [WP_010239064_1]) | -
MCTP2App: Murein crosslinking transpeptidase 1A:(A2pm->D-ala) (periplasm) | Three linked disacharide pentapeptide murein units (uncrosslinked, middle of chain) → 2 D-Alanine + Three disacharide linked murein units (pentapeptide crosslinked tetrapeptide (A2pm->D-ala) tetrapeptide corsslinked tetrapeptide (A2pm->D-ala)) (middle of chain) | periplasm | - | mrdA [WP_010237941_1] or MMEL_RS0111995 [WP_010238515_1] or mtgA [WP_010239064_1] or WP_050775899.1 | -
MDDCP2pp: Murein D,D-carboxypeptidase (murein5px4px4p) (periplasm) | H2O + Three disacharide linked murein units (pentapeptide crosslinked tetrapeptide (A2pm->D-ala) tetrapeptide corsslinked tetrapeptide (A2pm->D-ala)) (middle of chain) → D-Alanine + Three disacharide linked murein units (tetrapeptide crosslinked tetrapeptide (A2pm->D-ala) & tetrapeptide corsslinked tetrapeptide (A2pm->D-ala)) (middle of chain) | periplasm | 3.4.16.4 | WP_010238122.1 | -